Organism: Pedobacter frigiditerrae. Proteins placed by automatic annotation (unreviewed entries).

Member: D-alanine--D-alanine ligase (EC 6.3.2.4). Genes: ddl (EZ428_15065, A0A4V2MIJ7)
  2 D-alanine + ATP = D-alanyl-D-alanine + ADP + phosphate + H(+) [RHEA:11224]
Member: UDP-N-acetylmuramate dehydrogenase (EC 1.3.1.98). Genes: murB (EZ428_19425, A0A4R0MMF6)
  UDP-N-acetyl-alpha-D-muramate + NADP(+) = UDP-N-acetyl-3-O-(1-carboxyvinyl)-alpha-D-glucosamine + NADPH + H(+) [RHEA:12248]
Member: glutamate racemase (EC 5.1.1.3). Genes: murI (EZ428_22360, A0A4R0MLA0)
  L-glutamate = D-glutamate [RHEA:12813]
Member: UDP-N-acetylmuramoyl-L-alanine--D-glutamate ligase (EC 6.3.2.9). Genes: murD (EZ428_10890, A0A4V2MIZ1)
  UDP-N-acetyl-alpha-D-muramoyl-L-alanine + D-glutamate + ATP = UDP-N-acetyl-alpha-D-muramoyl-L-alanyl-D-glutamate + ADP + phosphate + H(+) [RHEA:16429]
Member: UDP-N-acetylglucosamine 1-carboxyvinyltransferase (EC 2.5.1.7). Genes: murA (EZ428_16695, A0A4R0MRI6)
  phosphoenolpyruvate + UDP-N-acetyl-alpha-D-glucosamine = UDP-N-acetyl-3-O-(1-carboxyvinyl)-alpha-D-glucosamine + phosphate [RHEA:18681]
Member: UDP-N-acetylmuramate--L-alanine ligase (EC 6.3.2.8). Genes: murC (EZ428_10870, A0A4R0N1J7)
  UDP-N-acetyl-alpha-D-muramate + L-alanine + ATP = UDP-N-acetyl-alpha-D-muramoyl-L-alanine + ADP + phosphate + H(+) [RHEA:23372]
Member: UDP-N-acetylmuramoyl-L-alanyl-D-glutamate--2,6-diaminopimelate ligase (EC 6.3.2.13). Genes: murE (EZ428_10900, A0A4R0MY43)
  UDP-N-acetyl-alpha-D-muramoyl-L-alanyl-D-glutamate + meso-2,6-diaminopimelate + ATP = UDP-N-acetyl-alpha-D-muramoyl-L-alanyl-gamma-D-glutamyl-meso-2,6-diaminopimelate + ADP + phosphate + H(+) [RHEA:23676]
Member: peptidoglycan glycosyltransferase (EC 2.4.99.28). Genes: mtgA (EZ428_23735, A0A4R0MIT9)
  [GlcNAc-(1->4)-Mur2Ac(oyl-L-Ala-gamma-D-Glu-L-Lys-D-Ala-D-Ala)](n)-di-trans,octa-cis-undecaprenyl diphosphate + beta-D-GlcNAc-(1->4)-Mur2Ac(oyl-L-Ala-gamma-D-Glu-L-Lys-D-Ala-D-Ala)-di-trans,octa-cis-undecaprenyl diphosphate = [GlcNAc-(1->4)-Mur2Ac(oyl-L-Ala-gamma-D-Glu-L-Lys-D-Ala-D-Ala)](n+1)-di-trans,octa-cis-undecaprenyl diphosphate + di-trans,octa-cis-undecaprenyl diphosphate + H(+) [RHEA:23708]
Member: UDP-N-acetylmuramoyl-tripeptide--D-alanyl-D-alanine ligase (EC 6.3.2.10). Genes: murF (EZ428_02550, A0A4R0N1J9)
  D-alanyl-D-alanine + UDP-N-acetyl-alpha-D-muramoyl-L-alanyl-gamma-D-glutamyl-meso-2,6-diaminopimelate + ATP = UDP-N-acetyl-alpha-D-muramoyl-L-alanyl-gamma-D-glutamyl-meso-2,6-diaminopimeloyl-D-alanyl-D-alanine + ADP + phosphate + H(+) [RHEA:28374]
Member: phospho-N-acetylmuramoyl-pentapeptide-transferase (EC 2.7.8.13). Genes: mraY (EZ428_10895, A0A4R0MZ45)
  UDP-N-acetyl-alpha-D-muramoyl-L-alanyl-gamma-D-glutamyl-meso-2,6-diaminopimeloyl-D-alanyl-D-alanine + di-trans,octa-cis-undecaprenyl phosphate = di-trans,octa-cis-undecaprenyl diphospho-N-acetyl-alpha-D-muramoyl-L-alanyl-D-glutamyl-meso-2,6-diaminopimeloyl-D-alanyl-D-alanine + UMP [RHEA:28386]
Member: undecaprenyldiphospho-muramoylpentapeptide beta-N-acetylglucosaminyltransferase (EC 2.4.1.227). Genes: murG (EZ428_10875, A0A4R0MZ59)
  di-trans,octa-cis-undecaprenyl diphospho-N-acetyl-alpha-D-muramoyl-L-alanyl-D-glutamyl-meso-2,6-diaminopimeloyl-D-alanyl-D-alanine + UDP-N-acetyl-alpha-D-glucosamine = di-trans,octa-cis-undecaprenyl diphospho-[N-acetyl-alpha-D-glucosaminyl-(1->4)]-N-acetyl-alpha-D-muramoyl-L-alanyl-D-glutamyl-meso-2,6-diaminopimeloyl-D-alanyl-D-alanine + UDP + H(+) [RHEA:31227]
Other members. Genes: EZ428_10045 (A0A4R0MYR2), EZ428_10040 (A0A4R0N148), EZ428_06060 (A0A4R0N4M2), EZ428_20965 (A0A4V2MHX7)

Pathway: peptidoglycan biosynthesis (cell wall biogenesis) in Pedobacter frigiditerrae.
